Organism: Streptomyces kanasensis. Proteins placed by automatic annotation (unreviewed entries).

Other members. Genes: ATE80_23285 (A0A100Y2M4), ATE80_11470 (A0A100Y6N1), ATE80_01675 (A0A100YAC7)

Pathway: mycobactin biosynthesis (siderophore biosynthesis) in Streptomyces kanasensis.
